Pyridoxal 5'-phosphate salvage in Trinickia fusca

Class: Cofactor metabolism. Proteins placed by automatic annotation (unreviewed entries).

Sub-pathway: pyridoxal 5'-phosphate from pyridoxine 5'-phosphate
Step 1 of 1: pyridoxal 5'-phosphate synthase (EC 1.4.3.5). Genes: pdxH (D7S89_09410, A0A494XE41)
  pyridoxine 5'-phosphate + O2 = pyridoxal 5'-phosphate + H2O2 [RHEA:15149]
  pyridoxamine 5'-phosphate + O2 + H2O = pyridoxal 5'-phosphate + H2O2 + NH4(+) [RHEA:15817]
